A KEGG organism pathway
Organism: Agrilutibacter terrestris (Prokaryotes > Bacteria > other Gammaproteobacteria > Agrilutibacter)
Genes are placed on KEGG's reference pathway by orthology. The organism may not use every step.

## Reactions
  Propenoyl-CoA <=> 3-Hydroxypropionyl-CoA. 3-Hydroxypropionyl-CoA <=> Propenoyl-CoA + H2O (R03045, EC 4.2.1.17). Catalysed by 3-hydroxyacyl-CoA dehydrogenase / enoyl-CoA hydratase / 3-hydroxybutyryl-CoA epimerase: H8B22_01820.
  beta-Alanine => Pantothenate. ATP + (R)-Pantoate + beta-Alanine <=> AMP + Diphosphate + Pantothenate (R02473, EC 6.3.2.1). Catalysed by pantoate--beta-alanine ligase: H8B22_12770.
  L-Aspartate => beta-Alanine. L-Aspartate <=> beta-Alanine + CO2 (R00489, EC 4.1.1.11). Catalysed by aspartate 1-decarboxylase: H8B22_12775.

## Compounds on the reference map, across all species
Acetyl-CoA; L-Aspartate; Malonyl-CoA; beta-Alanine; Propanoyl-CoA; Uracil; L-Histidine; 3-Oxopropanoate; Spermidine; 4-Aminobutanoate; Malonate; Carnosine; 5,6-Dihydrouracil; 4-Aminobutyraldehyde; Spermine; Propynoate; Pantothenate; Propenoyl-CoA; 1,3-Diaminopropane; 3-Hydroxypropanoate; N-Acetyl-beta-alanine; beta-Alanyl-N(pi)-methyl-L-histidine; beta-Alanyl-CoA; 3-Ureidopropionate; D-4'-Phosphopantothenate; Quinolinate; beta-Alanyl-L-arginine; beta-Alanyl-L-lysine; 3-Aminopropanal; 3-Hydroxypropionyl-CoA; beta-Nitropropanoate; 3-Aminopropiononitrile

The pathway described above: beta-Alanine metabolism - Agrilutibacter terrestris
KEGG pathway lsx00410
Class: Metabolism > Metabolism of other amino acids

## Related pathways
  Fatty acid biosynthesis; Pyrimidine metabolism; Alanine, aspartate and glutamate metabolism; Arginine and proline metabolism; Cyanoamino acid metabolism; Propanoate metabolism; Pantothenate and CoA biosynthesis
